A KEGG organism pathway
Organism: Acidaminococcus intestini (Prokaryotes > Bacteria > other Bacillota > Acidaminococcus)
The steps and any description are KEGG's general ones. This genome's genes are matched to them by orthology.

Reaction sequence 1 (genes listed for only part of it):
Step 1: Acetyl-CoA <=> Malonyl-CoA. Reaction R00742. No gene is listed for this step.
Step 2: Malonyl-CoA => Malonyl-[acyl-carrier protein]. Malonyl-CoA + Acyl-carrier protein <=> CoA + Malonyl-[acyl-carrier protein] (R01626, EC 2.3.1.39). Catalysed by [acyl-carrier-protein] S-malonyltransferase: fabD (Acin_1623).
Step 3: From the substrate of step 1: Acetyl-CoA => Acetyl-[acyl-carrier protein]. Reaction R01624. No gene is listed for this step.
Step 4: Acetyl-[acyl-carrier protein] + Malonyl-[acyl-carrier protein] => Acetoacetyl-[acp]. Acetyl-[acyl-carrier protein] + Malonyl-[acyl-carrier protein] <=> Acetoacetyl-[acp] + CO2 + Acyl-carrier protein (R04355, EC 2.3.1.179). Catalysed by 3-oxoacyl-[acyl-carrier-protein] synthase II: fabF (Acin_1619).
  Alternative to steps 3-4: Acetyl-CoA + Malonyl-[acyl-carrier protein] => Acetoacetyl-[acp]. Acetyl-CoA + Malonyl-[acyl-carrier protein] <=> Acetoacetyl-[acp] + CoA + CO2 (R10707, EC 2.3.1.180). Catalysed by 3-oxoacyl-[acyl-carrier-protein] synthase III: fabH (Acin_1624).

Further reactions:
  Acetoacetyl-[acp] <=> (3R)-3-Hydroxybutanoyl-[acyl-carrier protein]. (3R)-3-Hydroxybutanoyl-[acyl-carrier protein] + NADP+ <=> Acetoacetyl-[acp] + NADPH + H+ (R04533, EC 1.1.1.100). Catalysed by 3-oxoacyl-[acyl-carrier protein] reductase: fabG (Acin_1622).
  (3R)-3-Hydroxybutanoyl-[acyl-carrier protein] <=> But-2-enoyl-[acyl-carrier protein]. (3R)-3-Hydroxybutanoyl-[acyl-carrier protein] <=> But-2-enoyl-[acyl-carrier protein] + H2O (R04428, EC 4.2.1.59). Catalysed by 3-hydroxyacyl-[acyl-carrier-protein] dehydratase: fabZ (Acin_1766).
  Butyryl-[acp] + Malonyl-[acyl-carrier protein] => 3-Oxohexanoyl-[acp]. Butyryl-[acp] + Malonyl-[acyl-carrier protein] <=> 3-Oxohexanoyl-[acp] + CO2 + Acyl-carrier protein (R04952, EC 2.3.1.179). Catalysed by 3-oxoacyl-[acyl-carrier-protein] synthase II: fabF.
  3-Oxohexanoyl-[acp] <=> (3R)-3-Hydroxyhexanoyl-[acyl-carrier protein]. (3R)-3-Hydroxyhexanoyl-[acyl-carrier protein] + NADP+ <=> 3-Oxohexanoyl-[acp] + NADPH + H+ (R04953, EC 1.1.1.100). Catalysed by 3-oxoacyl-[acyl-carrier protein] reductase: fabG.
  (3R)-3-Hydroxyhexanoyl-[acyl-carrier protein] <=> trans-Hex-2-enoyl-[acp]. (3R)-3-Hydroxyhexanoyl-[acyl-carrier protein] <=> trans-Hex-2-enoyl-[acp] + H2O (R04954, EC 4.2.1.59). Catalysed by 3-hydroxyacyl-[acyl-carrier-protein] dehydratase: fabZ.
  Hexanoyl-[acp] + Malonyl-[acyl-carrier protein] => 3-Oxooctanoyl-[acp]. Hexanoyl-[acp] + Malonyl-[acyl-carrier protein] <=> 3-Oxooctanoyl-[acp] + CO2 + Acyl-carrier protein (R04957, EC 2.3.1.179). Catalysed by 3-oxoacyl-[acyl-carrier-protein] synthase II: fabF.
  3-Oxooctanoyl-[acp] <=> (3R)-3-Hydroxyoctanoyl-[acyl-carrier protein]. (3R)-3-Hydroxyoctanoyl-[acyl-carrier protein] + NADP+ <=> 3-Oxooctanoyl-[acp] + NADPH + H+ (R04536, EC 1.1.1.100). Catalysed by 3-oxoacyl-[acyl-carrier protein] reductase: fabG.
  (3R)-3-Hydroxyoctanoyl-[acyl-carrier protein] <=> trans-Oct-2-enoyl-[acp]. (3R)-3-Hydroxyoctanoyl-[acyl-carrier protein] <=> trans-Oct-2-enoyl-[acp] + H2O (R04537, EC 4.2.1.59). Catalysed by 3-hydroxyacyl-[acyl-carrier-protein] dehydratase: fabZ.
  Octanoyl-[acp] + Malonyl-[acyl-carrier protein] => 3-Oxodecanoyl-[acp]. Octanoyl-[acp] + Malonyl-[acyl-carrier protein] <=> 3-Oxodecanoyl-[acp] + CO2 + Acyl-carrier protein (R04960, EC 2.3.1.179). Catalysed by 3-oxoacyl-[acyl-carrier-protein] synthase II: fabF.
  3-Oxodecanoyl-[acp] <=> (3R)-3-Hydroxydecanoyl-[acyl-carrier protein]. (3R)-3-Hydroxydecanoyl-[acyl-carrier protein] + NADP+ <=> 3-Oxodecanoyl-[acp] + NADPH (R04534, EC 1.1.1.100). Catalysed by 3-oxoacyl-[acyl-carrier protein] reductase: fabG.
  (3R)-3-Hydroxydecanoyl-[acyl-carrier protein] <=> trans-Dec-2-enoyl-[acp]. (3R)-3-Hydroxydecanoyl-[acyl-carrier protein] <=> trans-Dec-2-enoyl-[acp] + H2O (R04535, EC 4.2.1.59). Catalysed by 3-hydroxyacyl-[acyl-carrier-protein] dehydratase: fabZ.
  Decanoyl-[acp] + Malonyl-[acyl-carrier protein] => 3-Oxododecanoyl-[acp]. Decanoyl-[acp] + Malonyl-[acyl-carrier protein] <=> 3-Oxododecanoyl-[acp] + CO2 + Acyl-carrier protein (R04963, EC 2.3.1.179). Catalysed by 3-oxoacyl-[acyl-carrier-protein] synthase II: fabF.
  3-Oxododecanoyl-[acp] <=> (3R)-3-Hydroxydodecanoyl-[acyl-carrier protein]. (3R)-3-Hydroxydodecanoyl-[acyl-carrier protein] + NADP+ <=> 3-Oxododecanoyl-[acp] + NADPH + H+ (R04964, EC 1.1.1.100). Catalysed by 3-oxoacyl-[acyl-carrier protein] reductase: fabG.
  (3R)-3-Hydroxydodecanoyl-[acyl-carrier protein] <=> trans-Dodec-2-enoyl-[acp]. (3R)-3-Hydroxydodecanoyl-[acyl-carrier protein] <=> trans-Dodec-2-enoyl-[acp] + H2O (R04965, EC 4.2.1.59). Catalysed by 3-hydroxyacyl-[acyl-carrier-protein] dehydratase: fabZ.
  Dodecanoyl-[acyl-carrier protein] + Malonyl-[acyl-carrier protein] => 3-Oxotetradecanoyl-[acp]. Dodecanoyl-[acyl-carrier protein] + Malonyl-[acyl-carrier protein] <=> 3-Oxotetradecanoyl-[acp] + CO2 + Acyl-carrier protein (R04726, EC 2.3.1.179). Catalysed by 3-oxoacyl-[acyl-carrier-protein] synthase II: fabF.
  3-Oxotetradecanoyl-[acp] <=> (3R)-3-Hydroxytetradecanoyl-[acyl-carrier protein]. (3R)-3-Hydroxytetradecanoyl-[acyl-carrier protein] + NADP+ <=> 3-Oxotetradecanoyl-[acp] + NADPH + H+ (R04566, EC 1.1.1.100). Catalysed by 3-oxoacyl-[acyl-carrier protein] reductase: fabG.
  (3R)-3-Hydroxytetradecanoyl-[acyl-carrier protein] <=> trans-Tetradec-2-enoyl-[acp]. (3R)-3-Hydroxytetradecanoyl-[acyl-carrier protein] <=> trans-Tetradec-2-enoyl-[acp] + H2O (R04568, EC 4.2.1.59). Catalysed by 3-hydroxyacyl-[acyl-carrier-protein] dehydratase: fabZ.
  Tetradecanoyl-[acp] + Malonyl-[acyl-carrier protein] => 3-Oxohexadecanoyl-[acp]. Tetradecanoyl-[acp] + Malonyl-[acyl-carrier protein] <=> 3-Oxohexadecanoyl-[acp] + CO2 + Acyl-carrier protein (R04968, EC 2.3.1.179). Catalysed by 3-oxoacyl-[acyl-carrier-protein] synthase II: fabF.
  3-Oxohexadecanoyl-[acp] <=> (3R)-3-Hydroxypalmitoyl-[acyl-carrier protein]. (3R)-3-Hydroxypalmitoyl-[acyl-carrier protein] + NADP+ <=> 3-Oxohexadecanoyl-[acp] + NADPH + H+ (R04543, EC 1.1.1.100). Catalysed by 3-oxoacyl-[acyl-carrier protein] reductase: fabG.
  (3R)-3-Hydroxypalmitoyl-[acyl-carrier protein] <=> trans-Hexadec-2-enoyl-[acp]. (3R)-3-Hydroxypalmitoyl-[acyl-carrier protein] <=> trans-Hexadec-2-enoyl-[acp] + H2O (R04544, EC 4.2.1.59). Catalysed by 3-hydroxyacyl-[acyl-carrier-protein] dehydratase: fabZ.
  Hexadecanoic acid => Palmitoyl-CoA. ATP + Hexadecanoic acid + CoA <=> AMP + Palmitoyl-CoA + Diphosphate (R01280, EC 6.2.1.3). Catalysed by long-chain-fatty-acid---CoA ligase: fadD (Acin_0217).
  Acyl-[acyl-carrier protein] + Malonyl-[acyl-carrier protein] => 3-Oxoacyl-[acyl-carrier protein]. Acyl-[acyl-carrier protein] + Malonyl-[acyl-carrier protein] <=> 3-Oxoacyl-[acyl-carrier protein] + CO2 + Acyl-carrier protein (R02768, EC 2.3.1.179). Catalysed by 3-oxoacyl-[acyl-carrier-protein] synthase II: fabF.
  3-Oxoacyl-[acyl-carrier protein] <=> (3R)-3-Hydroxyacyl-[acyl-carrier protein]. (3R)-3-Hydroxyacyl-[acyl-carrier protein] + NADP+ <=> 3-Oxoacyl-[acyl-carrier protein] + NADPH + H+ (R02767, EC 1.1.1.100). Catalysed by 3-oxoacyl-[acyl-carrier protein] reductase: fabG.
  (3R)-3-Hydroxyacyl-[acyl-carrier protein] <=> trans-2,3-Dehydroacyl-[acyl-carrier protein]. (3R)-3-Hydroxyacyl-[acyl-carrier protein] <=> trans-2,3-Dehydroacyl-[acyl-carrier protein] + H2O (R10208, EC 4.2.1.59). Catalysed by 3-hydroxyacyl-[acyl-carrier-protein] dehydratase: fabZ.
  Hexadecanoyl-[acp] + Malonyl-[acyl-carrier protein] => 3-Oxostearoyl-[acp]. Hexadecanoyl-[acp] + Malonyl-[acyl-carrier protein] <=> 3-Oxostearoyl-[acp] + Acyl-carrier protein + CO2 (R07762, EC 2.3.1.179). Catalysed by 3-oxoacyl-[acyl-carrier-protein] synthase II: fabF.
  3-Oxostearoyl-[acp] <=> (3R)-3-Hydroxyoctadecanoyl-[acyl-carrier protein]. 3-Oxostearoyl-[acp] + NADPH + H+ <=> (3R)-3-Hydroxyoctadecanoyl-[acyl-carrier protein] + NADP+ (R07763, EC 1.1.1.100). Catalysed by 3-oxoacyl-[acyl-carrier protein] reductase: fabG.
  (3R)-3-Hydroxyoctadecanoyl-[acyl-carrier protein] <=> (2E)-Octadecenoyl-[acp]. (3R)-3-Hydroxyoctadecanoyl-[acyl-carrier protein] <=> (2E)-Octadecenoyl-[acp] + H2O (R07764, EC 2.3.1.-, 4.2.1.-). Catalysed by 3-hydroxyacyl-[acyl-carrier-protein] dehydratase: fabZ.
  Long-chain fatty acid => Long-chain acyl-CoA. ATP + Long-chain fatty acid + CoA <=> AMP + Diphosphate + Long-chain acyl-CoA (R00390, EC 6.2.1.3). Catalysed by long-chain-fatty-acid---CoA ligase: fadD.

Other genes on the map:
  Acin_1621: acyl carrier protein [K02078]

This pathway is Fatty acid biosynthesis - Acidaminococcus intestini.
KEGG pathway ain00061
Class: Metabolism > Lipid metabolism

Modules complete in this genome:
  beta-Oxidation, acyl-CoA synthesis (M00086)
